Pathway: Steroid degradation - Bacillus aerius
KEGG pathway baei00984
Organism: Bacillus aerius (Prokaryotes > Bacteria > Bacilli > Bacillus)
The steps and any description are KEGG's general ones. This genome's genes are matched to them by orthology.
Class: Metabolism > Xenobiotics biodegradation and metabolism

Reactions
3-[(3aS,4S,5R,7aS)-5-Hydroxy-7a-methyl-1-oxooctahydro-1H-inden-4-yl]-3-oxopropanoyl-CoA => Acetyl-CoA + (3aS,4S,5R,7aS)-5-Hydroxy-7a-methyl-1-oxooctahydro-1H-indene-4-carboxyl-CoA. 3-[(3aS,4S,5R,7aS)-5-Hydroxy-7a-methyl-1-oxooctahydro-1H-inden-4-yl]-3-oxopropanoyl-CoA + CoA <=> (3aS,4S,5R,7aS)-5-Hydroxy-7a-methyl-1-oxooctahydro-1H-indene-4-carboxyl-CoA + Acetyl-CoA (R13479, EC 2.3.1.16). Catalysed by acetyl-CoA acyltransferase: RE735_04240.
9-Carboxy-6-methyl-3,7-dioxononanoyl-CoA => Acetyl-CoA + 7-Carboxy-4-methyl-5-oxoheptanoyl-CoA. 9-Carboxy-6-methyl-3,7-dioxononanoyl-CoA + CoA <=> 7-Carboxy-4-methyl-5-oxoheptanoyl-CoA + Acetyl-CoA (R13483, EC 2.3.1.16). Catalysed by acetyl-CoA acyltransferase: RE735_04240.
3,24-Dioxocholest-4-en-26-oyl-CoA => Propanoyl-CoA + 3-Oxochol-4-en-24-oyl-CoA. 3,24-Dioxocholest-4-en-26-oyl-CoA + CoA <=> 3-Oxochol-4-en-24-oyl-CoA + Propanoyl-CoA (R13467, EC 2.3.1.16). Catalysed by acetyl-CoA acyltransferase: RE735_04240.
3,22-Dioxochol-4-en-24-oyl-CoA => Acetyl-CoA + 3-Oxopregnene-20-carboxyl-CoA. 3,22-Dioxochol-4-en-24-oyl-CoA + CoA <=> 3-Oxopregnene-20-carboxyl-CoA + Acetyl-CoA (R13471, EC 2.3.1.16). Catalysed by acetyl-CoA acyltransferase: RE735_04240.
